Thiamine diphosphate biosynthesis in Aporhodopirellula sallentina SM41

Class: Cofactor biosynthesis. Proteins placed by automatic annotation (unreviewed entries).

Sub-pathway: thiamine phosphate from 4-amino-2-methyl-5-diphosphomethylpyrimidine and 4-methyl-5-(2-phosphoethyl)-thiazole
Step 1 of 1: thiamine phosphate synthase (EC 2.5.1.3). Genes: thiE (RSSM_01071, M5U884)
  2-[(2R,5Z)-2-carboxy-4-methylthiazol-5(2H)-ylidene]ethyl phosphate + 4-amino-2-methyl-5-(diphosphooxymethyl)pyrimidine + 2 H(+) = thiamine phosphate + CO2 + diphosphate [RHEA:47844]
  4-methyl-5-(2-phosphooxyethyl)-thiazole + 4-amino-2-methyl-5-(diphosphooxymethyl)pyrimidine + H(+) = thiamine phosphate + diphosphate [RHEA:22328]
  2-(2-carboxy-4-methylthiazol-5-yl)ethyl phosphate + 4-amino-2-methyl-5-(diphosphooxymethyl)pyrimidine + 2 H(+) = thiamine phosphate + CO2 + diphosphate [RHEA:47848]

Sub-pathway: thiamine diphosphate from thiamine phosphate
Step 1 of 1: thiamine-phosphate kinase (EC 2.7.4.16). Genes: thiL (RSSM_01531, M5U6A6)
  thiamine phosphate + ATP = thiamine diphosphate + ADP [RHEA:15913]

Not placed at a step:
Member: phosphomethylpyrimidine synthase (EC 4.1.99.17). Genes: thiC (RSSM_00518, M5U9L8)
  5-amino-1-(5-phospho-beta-D-ribosyl)imidazole + S-adenosyl-L-methionine = 4-amino-2-methyl-5-(phosphooxymethyl)pyrimidine + CO + 5'-deoxyadenosine + formate + L-methionine + 3 H(+) [RHEA:24840]
Member: thiazole synthase (EC 2.8.1.10). Genes: thiG (RSSM_01842, M5U5J9)
  [ThiS sulfur-carrier protein]-C-terminal-Gly-aminoethanethioate + 2-iminoacetate + 1-deoxy-D-xylulose 5-phosphate = [ThiS sulfur-carrier protein]-C-terminal Gly-Gly + 2-[(2R,5Z)-2-carboxy-4-methylthiazol-5(2H)-ylidene]ethyl phosphate + 2 H2O + H(+) [RHEA:26297]
